Organism: Rattus norvegicus (translated from human by orthology)
Evidence: text mining, prediction, high-throughput screens or automatic expansion of pathway diagrams; not curated as such by hand

Text-mined or predicted regulation:
Transcription factors without a cited paper, each regulates transcription of [this gene product]: A0A8I5ZMQ8, E2f4, Egr1, Ets1, Fos, Hnf4a, Mitf [PAZAR, DoRothEA confidence D]; Foxj2 [ReMap, DoRothEA confidence D]

Target: A0A8I5ZT76
Identifier: A0A8I5ZT76